Organism: Piptocephalis cylindrospora. Proteins placed by automatic annotation (unreviewed entries).

Sub-pathway: L-alpha-aminoadipate from 2-oxoglutarate
Step 1 of 5: homocitrate synthase (EC 2.3.3.14). Genes: BJ684DRAFT_7474 (A0A4P9Y8M0)
  acetyl-CoA + 2-oxoglutarate + H2O = (2R)-homocitrate + CoA + H(+) [RHEA:12929]
Step 3 of 5: homoaconitate hydratase (EC 4.2.1.36). Genes: BJ684DRAFT_7828 (A0A4P9Y753)
  (2R,3S)-homoisocitrate = cis-homoaconitate + H2O [RHEA:15485]

Sub-pathway: L-lysine from L-alpha-aminoadipate (fungal route)
Step 3 of 3: saccharopine dehydrogenase (NAD(+), L-lysine-forming) (EC 1.5.1.7). Genes: BJ684DRAFT_20167 (A0A4P9Y3V3)
  L-saccharopine + NAD(+) + H2O = L-lysine + 2-oxoglutarate + NADH + H(+) [RHEA:12440]

Pathway: L-lysine biosynthesis via AAA pathway (amino-acid biosynthesis) in Piptocephalis cylindrospora.
